Clusters of the STRING functional association network
Organism: Streptomyces griseus

Mixed, incl. Lipoprotein, and ATPase, AAA-3: vraR_11, hpf, GCA_001715295_04391, GCA_001715295_04392, yycG, mtrA, mtnA, GCA_001715295_04396, GCA_001715295_04397, GCA_001715295_04398, GCA_001715295_04399, GCA_001715295_04400, GCA_001715295_05648, GCA_001715295_05649
Mixed, incl. S-adenosylmethionine cycle, and HAMP domain: GCA_001715295_04391, GCA_001715295_04392, yycG, mtrA, mtnA
Mixed, incl. Protein export, and DNA recombination: secDF, GCA_001715295_01441, smf_1, comM_1, GCA_001715295_01445, BF14_007555, GCA_001715295_01447, GCA_001715295_01448, sipS, GCA_001715295_01450, GCA_001715295_01451, trmD, rimM, BF14_007600, BF14_007610, ffh, ftsY, tatB, GCA_001715295_03326, secA, secF, GCA_001715295_04529, GCA_001715295_04530, ruvB, ruvA, ruvC, GCA_001715295_04534, pdxT, pdxS, GCA_001715295_04537, pimA, GCA_001715295_04539, pgsA, GCA_001715295_04542, GCA_001715295_04649, tatA_2
Mixed, incl. ATPase, AAA-3, and Domain of unknown function DUF58: GCA_001715295_04396, GCA_001715295_04397, GCA_001715295_04398, GCA_001715295_04399, GCA_001715295_04400
Mixed, incl. Protein transporter activity, and DNA recombination: secDF, ffh, ftsY, tatB, GCA_001715295_03326, secA, secF, GCA_001715295_04529, GCA_001715295_04530, ruvB, ruvA, ruvC, GCA_001715295_04534, pdxT, pdxS, GCA_001715295_04537, pimA, GCA_001715295_04539, pgsA, GCA_001715295_04542, GCA_001715295_04649, tatA_2
Histidine kinase, and Helix_turn_helix, Lux Regulon: narL_2, vraR_9, degS_2, GCA_001715295_00525, lolD_4, GCA_001715295_01272, vraR_21, GCA_001715295_01707, GCA_001715295_01708, vraR_15, nreC_4, GCA_001715295_02208, GCA_001715295_02209, GCA_001715295_02210, nreB_3, nreB_2, nreC_3, GCA_001715295_02520, GCA_001715295_02521, GCA_001715295_02826, devR_1, GCA_001715295_03102, vraR_12, nreC_13, narX_3, nreC_12, dosT_1, vraR_8, swrC, nreC_11, desK_10, GCA_001715295_03708, ydjF, GCA_001715295_03710, smtA_2, GCA_001715295_03712, desK_9, desK_12, vraR_20, nreB_6, vraR_23, GCA_001715295_04936, GCA_001715295_04952, GCA_001715295_04953, GCA_001715295_04954, GCA_001715295_04955, GCA_001715295_04983, GCA_001715295_04984, GCA_001715295_04985, GCA_001715295_05326, GCA_001715295_05327, desK_15, GCA_001715295_05767, narL_3
Histidine kinase, and Helix_turn_helix, Lux Regulon: narL_2, vraR_9, degS_2, GCA_001715295_00525, lolD_4, GCA_001715295_01272, vraR_21, GCA_001715295_01707, GCA_001715295_01708, vraR_15, nreC_4, GCA_001715295_02208, GCA_001715295_02209, GCA_001715295_02210, nreB_3, nreB_2, nreC_3, GCA_001715295_02520, GCA_001715295_02521, GCA_001715295_02826, devR_1, GCA_001715295_03102, vraR_12, nreC_13, narX_3, nreC_12, dosT_1, vraR_8, desK_9, desK_12, vraR_20, nreB_6, vraR_23, GCA_001715295_04936, GCA_001715295_04952, GCA_001715295_04953, GCA_001715295_04954, GCA_001715295_04955, GCA_001715295_04983, GCA_001715295_04984, GCA_001715295_04985, GCA_001715295_05326, GCA_001715295_05327, desK_15, GCA_001715295_05767, narL_3
Translocation, and SRP54-type protein, GTPase domain: secDF, ffh, ftsY, tatB, GCA_001715295_03326, secA, secF, GCA_001715295_04529, GCA_001715295_04530, GCA_001715295_04649, tatA_2
Histidine kinase, and Transcription regulator LuxR, C-terminal: narL_2, vraR_9, degS_2, GCA_001715295_00525, lolD_4, GCA_001715295_01272, vraR_21, GCA_001715295_01707, GCA_001715295_01708, vraR_15, nreB_3, nreB_2, nreC_3, GCA_001715295_02520, GCA_001715295_02521, GCA_001715295_02826, devR_1, GCA_001715295_03102, vraR_12, nreC_13, narX_3, nreC_12, dosT_1, vraR_8, desK_9, desK_12, vraR_20, nreB_6, vraR_23, GCA_001715295_04936, GCA_001715295_04983, GCA_001715295_04984, GCA_001715295_04985, GCA_001715295_05326, GCA_001715295_05327, desK_15, GCA_001715295_05767, narL_3
Histidine kinase, and Transcription regulator LuxR, C-terminal: narL_2, GCA_001715295_01272, vraR_21, GCA_001715295_01707, GCA_001715295_01708, vraR_15, nreB_3, nreB_2, nreC_3, GCA_001715295_02520, GCA_001715295_02521, GCA_001715295_02826, devR_1, GCA_001715295_03102, vraR_12, nreC_13, narX_3, nreC_12, dosT_1, vraR_8, desK_9, desK_12, vraR_20, nreB_6, vraR_23, GCA_001715295_04936, GCA_001715295_05326, GCA_001715295_05327, desK_15, GCA_001715295_05767, narL_3
Helix_turn_helix, Lux Regulon, and Histidine kinase: narL_2, GCA_001715295_01272, vraR_21, nreB_3, nreB_2, nreC_3, GCA_001715295_02520, GCA_001715295_02521, GCA_001715295_02826, devR_1, GCA_001715295_03102, vraR_12, narX_3, nreC_12, dosT_1, vraR_8, desK_12, vraR_20, nreB_6, vraR_23, GCA_001715295_04936, GCA_001715295_05326, GCA_001715295_05327, desK_15, GCA_001715295_05767, narL_3
Histidine kinase, and Transcription regulator LuxR, C-terminal: narL_2, nreB_3, nreB_2, nreC_3, GCA_001715295_02520, GCA_001715295_02521, GCA_001715295_03102, vraR_12, narX_3, nreC_12, dosT_1, vraR_8, desK_12, vraR_20, GCA_001715295_04936, desK_15, GCA_001715295_05767, narL_3
Helix_turn_helix, Lux Regulon, and Signal transduction histidine kinase, subgroup 3, dimerisation and phosphoacceptor domain: narL_2, nreB_2, nreC_3, GCA_001715295_02520, GCA_001715295_02521, dosT_1, vraR_8, desK_12, vraR_20, GCA_001715295_04936, desK_15, GCA_001715295_05767, narL_3
Signal transduction histidine kinase, subgroup 3, dimerisation and phosphoacceptor domain, and Transcription regulator LuxR, C-terminal: nreB_2, nreC_3, desK_12, vraR_20, narL_3
SecD/SecF GG Motif, and Translocation: secDF, GCA_001715295_03326, secF, GCA_001715295_04529, GCA_001715295_04530
Helix_turn_helix, Lux Regulon, and Histidine kinase: narL_2, GCA_001715295_02520, GCA_001715295_02521, GCA_001715295_04936, desK_15, GCA_001715295_05767
Signal transduction histidine kinase, subgroup 3, dimerisation and phosphoacceptor domain, and Transcription regulator LuxR, C-terminal: nreB_3, GCA_001715295_03102, vraR_12, narX_3, nreC_12
Mixed, incl. PspA/IM30 family, and Methyltransferase domain: GCA_001715295_03708, ydjF, GCA_001715295_03710, smtA_2, GCA_001715295_03712
Mixed, incl. NB-ARC domain, and Bacterial transcriptional regulator: GCA_001715295_03109, GCA_001715295_03110, GCA_001715295_03111, GCA_001715295_03112, GCA_001715295_03113, GCA_001715295_03924
Mixed, incl. Phosphatidic acid metabolic process, and D-isomer specific 2-hydroxyacid dehydrogenase, NAD-binding domain conserved site: ldhA, vraR_17, GCA_001715295_03669, GCA_001715295_03670, GCA_001715295_03671, GCA_001715295_03672, GCA_001715295_04580, GCA_001715295_04581, glpQ_1, GCA_001715295_04583
Mixed, incl. D-isomer specific 2-hydroxyacid dehydrogenase, NAD-binding domain conserved site, and Signal transduction histidine kinase, subgroup 3, dimerisation and phosphoacceptor domain: ldhA, vraR_17, GCA_001715295_03669, GCA_001715295_03671, GCA_001715295_03672
Phosphatidic acid metabolic process, and Glycerophosphodiester phosphodiesterase domain: GCA_001715295_03670, GCA_001715295_04580, GCA_001715295_04581, glpQ_1, GCA_001715295_04583
Mixed, incl. AAA ATPase domain, and Alpha/beta hydrolase fold: GCA_001715295_05043, GCA_001715295_05044, GCA_001715295_05045, GCA_001715295_05046, GCA_001715295_05047
Mostly uncharacterized, incl. Metal dependent phosphohydrolases with conserved HD motif., and RNA polymerase sigma-70 like: GCA_001715295_01869, def_2, BF14_009770, GCA_001715295_01872, GCA_001715295_01873, GCA_001715295_01874, rpoE_5, GCA_001715295_01876, yedK, GCA_001715295_01878, rsgA_2, sugE_3, hisN, GCA_001715295_01883, GCA_001715295_03164, GCA_001715295_03165, GCA_001715295_03167, sigE_5, GCA_001715295_03171, rlmG, bsn, GCA_001715295_05486
Mostly uncharacterized, incl. Metal dependent phosphohydrolases with conserved HD motif., and PGBD superfamily: GCA_001715295_01869, def_2, BF14_009770, GCA_001715295_01872, GCA_001715295_01873, GCA_001715295_01874, rpoE_5, GCA_001715295_01876, yedK, GCA_001715295_01878, rsgA_2, sugE_3, hisN, GCA_001715295_01883, rlmG, bsn, GCA_001715295_05486
Mixed, incl. Metal dependent phosphohydrolases with conserved HD motif., and Protein acylation: def_2, BF14_009770, GCA_001715295_01872, GCA_001715295_01873, GCA_001715295_01874, rpoE_5, GCA_001715295_01876, yedK, GCA_001715295_01878, rsgA_2, sugE_3
Mixed, incl. Metal dependent phosphohydrolases with conserved HD motif., and Peptide deformylase: def_2, BF14_009770, GCA_001715295_01872, GCA_001715295_01873, GCA_001715295_01874, rpoE_5
Mixed, incl. Protein acylation, and RsgA GTPase domain: GCA_001715295_01876, yedK, GCA_001715295_01878, rsgA_2, sugE_3
Mixed, incl. YbaB/EbfC DNA-binding family, and RNA polymerase sigma-E factor, actinobacteria: GCA_001715295_03164, GCA_001715295_03165, GCA_001715295_03167, sigE_5, GCA_001715295_03171
Mostly uncharacterized, incl. ABC-2 transporter-like, and PhoD-like phosphatase, N-terminal domain: GCA_001715295_00369, GCA_001715295_01521, GCA_001715295_02006, sigM_4, GCA_001715295_02009, GCA_001715295_02010, fumC, GCA_001715295_02012, GCA_001715295_02013, GCA_001715295_03368, GCA_001715295_03610, GCA_001715295_03611, bdbD_2, phoD_2, GCA_001715295_03815, GCA_001715295_03816, yddE_1, GCA_001715295_04273, GCA_001715295_04274, GCA_001715295_04275, GCA_001715295_04276, drrA_10, GCA_001715295_04278, GCA_001715295_04279, GCA_001715295_05283, GCA_001715295_05284
Mixed, incl. ABC-2 transporter-like, and Domain of unknown function (DUF1707): GCA_001715295_01521, GCA_001715295_02006, sigM_4, GCA_001715295_02009, GCA_001715295_02010, fumC, GCA_001715295_02012, GCA_001715295_02013, GCA_001715295_04273, GCA_001715295_04274, GCA_001715295_04275, GCA_001715295_04276, drrA_10, GCA_001715295_04278, GCA_001715295_04279
Mixed, incl. Protein lipidation, and FomD-like superfamily: sigM_4, GCA_001715295_02009, GCA_001715295_02010, fumC, GCA_001715295_02012, GCA_001715295_02013
Mixed, incl. Amine-lyase activity, and Holliday junction helicase complex: ruvB, ruvA, ruvC, GCA_001715295_04534, pdxT, pdxS, GCA_001715295_04537, pimA, GCA_001715295_04539, pgsA, GCA_001715295_04542
Amine-lyase activity, and Holliday junction helicase complex: ruvB, ruvA, ruvC, GCA_001715295_04534, pdxT, pdxS
Mixed, incl. ABC-2 transporter-like, and Domain of unknown function (DUF1707): GCA_001715295_04273, GCA_001715295_04274, GCA_001715295_04275, drrA_10, GCA_001715295_04278, GCA_001715295_04279
Mixed, incl. PhoD-like phosphatase, N-terminal domain, and Bacterial protein of unknown function (DUF839): GCA_001715295_00369, GCA_001715295_03368, GCA_001715295_03610, GCA_001715295_03611, bdbD_2, phoD_2, GCA_001715295_03815, GCA_001715295_03816, yddE_1, GCA_001715295_05283, GCA_001715295_05284
PhoD-like phosphatase, N-terminal domain, and Bacterial protein of unknown function (DUF839): GCA_001715295_00369, GCA_001715295_03368, phoD_2, GCA_001715295_05283, GCA_001715295_05284
Mixed, incl. Peptidase family M48, and Cytochrome complex: GCA_001715295_00818, GCA_001715295_00906, GCA_001715295_00907, GCA_001715295_00908, GCA_001715295_00909, GCA_001715295_01256, cydB, cydA, GCA_001715295_02833, GCA_001715295_03006, GCA_001715295_03007, ltaE, GCA_001715295_05379, GCA_001715295_05380, ugpQ_1, GCA_001715295_05382, GCA_001715295_05383, GCA_001715295_05384, GCA_001715295_05385, GCA_001715295_05386, GCA_001715295_05387, GCA_001715295_05388
Mixed, incl. L-methylmalonyl-CoA metabolic process, and Peptidase M48: GCA_001715295_00818, GCA_001715295_01256, ltaE, GCA_001715295_05379, GCA_001715295_05380, ugpQ_1, GCA_001715295_05382, GCA_001715295_05383, GCA_001715295_05384, GCA_001715295_05385, GCA_001715295_05386, GCA_001715295_05387, GCA_001715295_05388
Mixed, incl. Peptidase M48, and Acid phosphatase homologues: GCA_001715295_05382, GCA_001715295_05383, GCA_001715295_05384, GCA_001715295_05385, GCA_001715295_05386
